Siroheme biosynthesis in Aspergillus ibericus CBS 121593

Class: Porphyrin-containing compound metabolism. Proteins placed by automatic annotation (unreviewed entries).

Sub-pathway: sirohydrochlorin from precorrin-2
Step 1 of 1: precorrin-2 dehydrogenase (EC 1.3.1.76). Genes: BO80DRAFT_427773 (A0A395GQW2)
  precorrin-2 + NAD(+) = sirohydrochlorin + NADH + 2 H(+) [RHEA:15613]
